MapMan bin: Protein modification > protein folding > nascent polypeptide chaperone (TF)
Species: Spirodela polyrhiza
Database: MapMan bin assignment (PLAZA 5.0)
Identifier: 18.13.3
Parent bin: Protein modification > protein folding

Genes assigned to this bin (1):
- Spipo12G0028800
